Pathway: Teichoic acid biosynthesis - Aureibacter tunicatorum
KEGG pathway atk00552
Organism: Aureibacter tunicatorum (Prokaryotes > Bacteria > Bacteroidota > Aureibacter)
Projected from a reference pathway through KEGG orthologs, so not all of it need apply to this organism.
Class: Metabolism > Glycan biosynthesis and metabolism

[Reactions]
di-trans,poly-cis-Undecaprenyl diphosphate => di-trans,poly-cis-Undecaprenyl phosphate. di-trans,poly-cis-Undecaprenyl diphosphate + H2O <=> di-trans,poly-cis-Undecaprenyl phosphate + Orthophosphate (R05627, EC 3.6.1.27). Catalysed by undecaprenyl-diphosphatase: uppP (AUTU_18110); undecaprenyl-diphosphatase: AUTU_16780.
N-Acetyl-alpha-D-glucosaminyl-diphospho-ditrans,octacis-undecaprenol + UDP-N-acetyl-D-mannosamine => N-Acetyl-beta-D-mannosaminyl-(1->4)-N-acetyl-alpha-D-glucosaminyl-diphospho-ditrans,octacis-undecaprenol. UDP-N-acetyl-D-mannosamine + N-Acetyl-alpha-D-glucosaminyl-diphospho-ditrans,octacis-undecaprenol <=> N-Acetyl-beta-D-mannosaminyl-(1->4)-N-acetyl-alpha-D-glucosaminyl-diphospho-ditrans,octacis-undecaprenol + UDP (R06129, EC 2.4.1.187). Catalysed by N-acetylglucosaminyldiphosphoundecaprenol N-acetyl-beta-D-mannosaminyltransferase: AUTU_34430.
